Heparin biosynthesis in Ladona fulva

Class: Glycan metabolism. Proteins placed by automatic annotation (unreviewed entries).

Member: heparosan-N-sulfate-glucuronate 5-epimerase (EC 5.1.3.17). Genes: J437_LFUL004864 (A0A8K0JV10)
  [heparosan-N-sulfate](n) = [heparan-N-sulfate](n) [RHEA:20197]
Other members. Genes: J437_LFUL001319 (A0A8K0K088)
